Protoporphyrin-IX biosynthesis in Pseudomonas cavernae

Class: Porphyrin-containing compound metabolism. Proteins placed by automatic annotation (unreviewed entries).

Sub-pathway: 5-aminolevulinate from L-glutamyl-tRNA(Glu)
Step 1 of 2: glutamyl-tRNA reductase (EC 1.2.1.70). Genes: hemA (D3880_04685, A0A385Z2C7)
  (S)-4-amino-5-oxopentanoate + tRNA(Glu) + NADP(+) = L-glutamyl-tRNA(Glu) + NADPH + H(+) [RHEA:12344]
Step 2 of 2: glutamate-1-semialdehyde 2,1-aminomutase (EC 5.4.3.8). Genes: hemL (D3880_19425, A0A385Z6I8)
  (S)-4-amino-5-oxopentanoate = 5-aminolevulinate [RHEA:14265]

Sub-pathway: coproporphyrinogen-III from 5-aminolevulinate
Step 1 of 4: porphobilinogen synthase (EC 4.2.1.24). Genes: D3880_21390 (A0A385ZA94)
  2 5-aminolevulinate = porphobilinogen + 2 H2O + H(+) [RHEA:24064]
Step 2 of 4: hydroxymethylbilane synthase (EC 2.5.1.61). Genes: hemC (D3880_21485, A0A385Z8N1)
  4 porphobilinogen + H2O = hydroxymethylbilane + 4 NH4(+) [RHEA:13185]
Step 3 of 4: uroporphyrinogen-III synthase (EC 4.2.1.75). Genes: D3880_21480 (A0A385Z6K8)
  hydroxymethylbilane = uroporphyrinogen III + H2O [RHEA:18965]
Step 4 of 4: uroporphyrinogen decarboxylase (EC 4.1.1.37). Genes: hemE (D3880_20460, A0A385Z7U9)
  uroporphyrinogen III + 4 H(+) = coproporphyrinogen III + 4 CO2 [RHEA:19865]

Sub-pathway: protoporphyrinogen-IX from coproporphyrinogen-III (AdoMet route)
Step 1 of 1: coproporphyrinogen dehydrogenase (EC 1.3.98.3). Genes: hemN (D3880_09735, A0A385Z4L2)
  coproporphyrinogen III + 2 S-adenosyl-L-methionine = protoporphyrinogen IX + 2 5'-deoxyadenosine + 2 L-methionine + 2 CO2 [RHEA:15425]

Sub-pathway: protoporphyrinogen-IX from coproporphyrinogen-III (O2 route)
Step 1 of 1: coproporphyrinogen oxidase (EC 1.3.3.3). Genes: hemF (D3880_00105, A0A385YZU2)
  coproporphyrinogen III + O2 + 2 H(+) = protoporphyrinogen IX + 2 CO2 + 2 H2O [RHEA:18257]

Sub-pathway: protoporphyrin-IX from protoporphyrinogen-IX
Step 1 of 1. Genes: hemJ (D3880_02640, A0A385Z0F3)
  protoporphyrinogen IX + 3 A = protoporphyrin IX + 3 AH2 [RHEA:62000]
